Organism: Homo sapiens
Evidence: text mining, prediction, high-throughput screens or automatic expansion of pathway diagrams; not curated as such by hand

Text-mined or predicted regulation:
- NR1H3 (Oxysterols receptor LXR-alpha) induces transcription of [this gene product] [ExTRI; PMID 21310851]

Target: hsa-miR-613
Identifier: MIMAT0003281